Organism: Drosophila simulans. Proteins placed by automatic annotation (unreviewed entries).

Sub-pathway: pyridoxal 5'-phosphate from pyridoxal
Step 1 of 1: pyridoxal kinase (EC 2.7.1.35). Genes: Dsim\GD14171 (Dsim_GD14171, B4QMS1)
  pyridoxal + ATP = pyridoxal 5'-phosphate + ADP + H(+) [RHEA:10224]
  pyridoxamine + ATP = pyridoxamine 5'-phosphate + ADP + H(+) [RHEA:25104]
  pyridoxine + ATP = pyridoxine 5'-phosphate + ADP + H(+) [RHEA:25108]

Not placed at a step:
Other members. Genes: Dsim\GD19951 (Dsim_GD19951, B4R0A1), Dsim\GD19952 (Dsim_GD19952, B4R0A2), Dsim\GD16121 (Dsim_GD16121, B4R6H5)

Pathway: pyridoxal 5'-phosphate salvage (cofactor metabolism) in Drosophila simulans.
